Gut microbiome atlas model msp_1328: Nicotinate and nicotinamide metabolism
Organism: unclassified RF39 Mollicutes (metagenomic species pangenome msp_1328)
12 reactions.
The model file names no subsystems; reactions are grouped by the subsystem or pathway that their identifiers have in BiGG, VMH, KEGG or MetaCyc, so a group may be only a fragment of its pathway.

reaction | equation | compartment | EC | gene rule | PMID
rxn00076: NAD+ phosphohydrolase | H2O + NAD → AMP + Nicotinamide ribonucleotide | cytosol | 3.6.1.22, 3.6.1.9 | - | -
rxn01670: Nicotinamide ribonucleotide phosphohydrolase | H2O + Nicotinamide ribonucleotide → Phosphate + H+ + N-Ribosylnicotinamide | cytosol | 3.1.3.5 | - | -
rxn01646: N-Ribosylnicotinamide:orthophosphate ribosyltransferase | Phosphate + N-Ribosylnicotinamide ⇌ Nicotinamide + Ribose 1-phosphate | cytosol | 2.4.2.1 | - | -
rxn00938: Nicotinamide amidohydrolase | H2O + Nicotinamide → NH3 + Niacin | cytosol | 3.5.1.19 | - | -
rxn01265: Nicotinate D-ribonucleotide:pyrophosphate phosphoribosyltransferase | PPi + Nicotinate ribonucleotide ⇌ H+ + PRPP + Niacin | cytosol | 2.4.2.11 | - | -
rxn01647: Nicotinate D-ribonucleoside:orthophosphate ribosyltransferase | Phosphate + Nicotinate D-ribonucleoside ⇌ Niacin + Ribose 1-phosphate | cytosol | 2.4.2.1 | - | -
rxn00077: ATP:NAD+ 2'-phosphotransferase | ATP + NAD → NADP + ADP | cytosol | 2.7.1.23 | - | -
rxn00083: NADPH:NAD+ oxidoreductase (B-specific) | NAD + NADPH ⇌ NADH + NADP | cytosol | 1.6.1.1, 1.6.1.2 | - | -
rxn00190: Deamido-NAD+:L-glutamine amido-ligase (AMP-forming) | H2O + ATP + L-Glutamine + Deamido-NAD → NAD + PPi + AMP + L-Glutamate | cytosol | 6.3.5.1 | - | -
rxn02154: Deamino-NAD+ nucleotidohydrolase | H2O + Deamido-NAD → AMP + Nicotinate ribonucleotide | cytosol | 3.6.1.9, 3.6.1.22 | - | -
rxn02155: ATP:nicotinamide-nucleotide adenylyltransferase | ATP + Nicotinate ribonucleotide ⇌ PPi + Deamido-NAD | cytosol | 2.7.7.1, 2.7.7.18 | - | -
rxn02400: Nicotinate D-ribonucleotide phosphohydrolase | H2O + Nicotinate ribonucleotide → Phosphate + H+ + Nicotinate D-ribonucleoside | cytosol | 3.1.3.5 | - | -